Coenzyme metabolism > FMN/FAD biosynthesis > monofunctional GTP cyclohydrolase II (RibA)
Hordeum vulgare, MapMan bin assignment (PLAZA 5.0)

Identifier: 7.10.2
Parent bin: Coenzyme metabolism > FMN/FAD biosynthesis

Genes assigned to this bin (1):
- Horvu_MOREX_1H01G462600
